RNA processing > organelle machinery > pre-mRNA splicing > plastidial RNA splicing > group-II intron splicing > CRS2-CAF splicing factor complexes > component CRS2
Coffea canephora, MapMan bin assignment (PLAZA 5.0)

Identifier: 16.11.4.1.1.9.1
Parent bin: RNA processing > organelle machinery > pre-mRNA splicing > plastidial RNA splicing > group-II intron splicing > CRS2-CAF splicing factor complexes

Genes assigned to this bin (1):
- Cc07_g08720
